Pathway: Cationic antimicrobial peptide (CAMP) resistance - Aliarcobacter faecis
KEGG pathway afc01503
Organism: Aliarcobacter faecis (Prokaryotes > Bacteria > Campylobacterota > Aliarcobacter)
Projected from a reference pathway through KEGG orthologs, so not all of it need apply to this organism.
Class: Human Diseases > Drug resistance: antimicrobial

Interactions and regulation (reference wiring, genes placed by orthology):
  Key: -> activation, -| inhibition, => induced expression, =| repressed expression, --- binding, -+- dissociation, ..> indirect effect, -/- lost interaction, ... state change.
  AFAEC_0033 [acrA]/AFAEC_0123 [acrA]/AFAEC_1323 [acrA] --- AFAEC_0032 [acrB]/AFAEC_0124 [acrB]/AFAEC_1324 [acrB]
  the complex of AFAEC_0033 [acrA]/AFAEC_0123 [acrA]/AFAEC_1323 [acrA] + AFAEC_0032 [acrB]/AFAEC_0124 [acrB]/AFAEC_1324 [acrB] --- AFAEC_1322 [tolC]/AFAEC_1337 [tolC]/AFAEC_1542 [tolC]
  lpxA -> KDO2-lipid A
  dltD --- dltB

Genes:
  AFAEC_0480: phosphoethanolamine transferase [K03760; EC 2.7.8.43]
  amiA (AFAEC_1568): N-acetylmuramoyl-L-alanine amidase [K01448; EC 3.5.1.28]
  AFAEC_1693: N-acetylmuramoyl-L-alanine amidase [K01448; EC 3.5.1.28]
  htrA (AFAEC_0182): periplasmic heat shock serine protease HtrA, Do family [K04771; EC 3.4.21.107]
  AFAEC_0033: RND family efflux system, membrane fusion protein [K03585]
  AFAEC_0123: RND family efflux system, membrane fusion protein [K03585]
  AFAEC_1323: RND family efflux system, membrane fusion protein [K03585]
  AFAEC_0032: RND family efflux system, inner membrane transporter, AcrB family [K18138]
  AFAEC_0124: RND family efflux system, inner membrane transporter, AcrB family [K18138]
  AFAEC_1324: RND family efflux system, inner membrane transporter, AcrB family [K18138]
  AFAEC_1322: RND family efflux system, outer membrane channel protein, TolC family [K12340]
  AFAEC_1337: RND family efflux system, outer membrane channel protein, TolC family [K12340]
  AFAEC_1542: RND family efflux system, outer membrane channel protein, TolC family [K12340]
  lpxA (AFAEC_0132): UDP-N-acetylglucosamine acyltransferase [K00677; EC 2.3.1.129]
  dltA (AFAEC_1094): D-alanine--[D-alanyl carrier protein] ligase [K03367; EC 6.1.1.13]
  dltB (AFAEC_1093): peptidoglycan:teichoic acid D-alanyltransferase [K03739]
  dltD (AFAEC_1091): D-alanyl carrier protein:peptidoglycan D-alanyltransferase [K03740]
